Tetrahydrofolate biosynthesis in Nitrosococcus watsonii C-113

Class: Cofactor biosynthesis. Proteins placed by automatic annotation (unreviewed entries).

Sub-pathway: 2-amino-4-hydroxy-6-hydroxymethyl-7,8-dihydropteridine diphosphate from 7,8-dihydroneopterin triphosphate
Step 3 of 4: dihydroneopterin aldolase (EC 4.1.2.25); 7,8-dihydroneopterin epimerase (EC 5.1.99.8). Genes: Nwat_0037 (D8K833)
  7,8-dihydroneopterin = 6-hydroxymethyl-7,8-dihydropterin + glycolaldehyde [RHEA:10540]
  7,8-dihydroneopterin = 7,8-dihydromonapterin [RHEA:45328]

Sub-pathway: 7,8-dihydrofolate from 2-amino-4-hydroxy-6-hydroxymethyl-7,8-dihydropteridine diphosphate and 4-aminobenzoate
Step 1 of 2: dihydropteroate synthase (EC 2.5.1.15). Genes: Nwat_0552 (D8KAY1)
  (7,8-dihydropterin-6-yl)methyl diphosphate + 4-aminobenzoate = 7,8-dihydropteroate + diphosphate [RHEA:19949]
Step 2 of 2: tetrahydrofolate synthase (EC 6.3.2.17); dihydrofolate synthase (EC 6.3.2.12). Genes: Nwat_2008 (D8K7G5)
  (6S)-5,6,7,8-tetrahydrofolyl-(gamma-L-Glu)(n) + L-glutamate + ATP = (6S)-5,6,7,8-tetrahydrofolyl-(gamma-L-Glu)(n+1) + ADP + phosphate + H(+) [RHEA:10580]
  7,8-dihydropteroate + L-glutamate + ATP = 7,8-dihydrofolate + ADP + phosphate + H(+) [RHEA:23584]
  10-formyltetrahydrofolyl-(gamma-L-Glu)(n) + L-glutamate + ATP = 10-formyltetrahydrofolyl-(gamma-L-Glu)(n+1) + ADP + phosphate + H(+) [RHEA:51904]
  (6R)-5,10-methylenetetrahydrofolyl-(gamma-L-Glu)(n) + L-glutamate + ATP = (6R)-5,10-methylenetetrahydrofolyl-(gamma-L-Glu)(n+1) + ADP + phosphate + H(+) [RHEA:51912]

Sub-pathway: 5,6,7,8-tetrahydrofolate from 7,8-dihydrofolate
Step 1 of 1: dihydrofolate reductase (EC 1.5.1.3). Genes: Nwat_0333 (D8K9L4)
  (6S)-5,6,7,8-tetrahydrofolate + NADP(+) = 7,8-dihydrofolate + NADPH + H(+) [RHEA:15009]

Not placed at a step:
Other members. Genes: Nwat_0036 (D8K832), Nwat_0751 (D8KBU4)
